Ubiquinone biosynthesis in Fusarium mundagurra

Class: Cofactor biosynthesis. Proteins placed by automatic annotation (unreviewed entries).

Member: 2-methoxy-6-polyprenyl-1,4-benzoquinol methylase (EC 2.1.1.201). Genes: COQ5 (FMUND_1050, A0A8H6DNT6)
  a 2-methoxy-6-(all-trans-polyprenyl)benzene-1,4-diol + S-adenosyl-L-methionine = a 5-methoxy-2-methyl-3-(all-trans-polyprenyl)benzene-1,4-diol + S-adenosyl-L-homocysteine + H(+) [RHEA:28286]
Member: 3-demethylubiquinol 3-O-methyltransferase (EC 2.1.1.64); polyprenyldihydroxybenzoate methyltransferase (EC 2.1.1.114). Genes: COQ3 (FMUND_6259, A0A8H5YPS9)
  a 3-demethylubiquinol + S-adenosyl-L-methionine = a ubiquinol + S-adenosyl-L-homocysteine + H(+) [RHEA:44380]
  a 3-demethylubiquinone + S-adenosyl-L-methionine = a ubiquinone + S-adenosyl-L-homocysteine [RHEA:81215]
  a 3,4-dihydroxy-5-(all-trans-polyprenyl)benzoate + S-adenosyl-L-methionine = a 4-hydroxy-3-methoxy-5-(all-trans-polyprenyl)benzoate + S-adenosyl-L-homocysteine + H(+) [RHEA:44452]
Member: 4-hydroxybenzoate polyprenyltransferase (EC 2.5.1.39). Genes: FMUND_6973 (A0A8H5YMF2)
  an all-trans-polyprenyl diphosphate + 4-hydroxybenzoate = a 4-hydroxy-3-(all-trans-polyprenyl)benzoate + diphosphate [RHEA:44504]
Member: 3-demethoxyubiquinol 3-hydroxylase (EC 1.14.99.60). Genes: COQ7 (FMUND_5829, A0A8H5YRX3)
  a 5-methoxy-2-methyl-3-(all-trans-polyprenyl)benzene-1,4-diol + AH2 + O2 = a 3-demethylubiquinol + A + H2O [RHEA:50908]
Member: 4-hydroxy-3-methoxy-5-polyprenylbenzoate decarboxylase (EC 4.1.1.130). Genes: COQ4 (FMUND_13895, A0A8H6D3G1)
  a 4-hydroxy-3-methoxy-5-(all-trans-polyprenyl)benzoate + H(+) = a 2-methoxy-6-(all-trans-polyprenyl)phenol + CO2 [RHEA:81179]
Member: 4-hydroxy-3-polyprenylbenzoate 5-hydroxylase (EC 1.14.15.45); 2-methoxy-6-polyprenylphenol 4-hydroxylase (EC 1.14.15.46). Genes: COQ6 (FMUND_7909, A0A8H6DED7)
  a 4-hydroxy-3-(all-trans-polyprenyl)benzoate + 2 reduced [2Fe-2S]-[ferredoxin] + O2 + 2 H(+) = a 3,4-dihydroxy-5-(all-trans-polyprenyl)benzoate + 2 oxidized [2Fe-2S]-[ferredoxin] + H2O [RHEA:81195]
  a 2-methoxy-6-(all-trans-polyprenyl)phenol + 2 reduced [2Fe-2S]-[ferredoxin] + O2 + 2 H(+) = a 2-methoxy-6-(all-trans-polyprenyl)benzene-1,4-diol + 2 oxidized [2Fe-2S]-[ferredoxin] + H2O [RHEA:81183]
Other members. Genes: FMUND_269 (A0A8H6DPY1)
